Organism: Pacificispira spongiicola. Proteins placed by automatic annotation (unreviewed entries).

Member: glycine hydroxymethyltransferase (EC 2.1.2.1); D-alanine 2-hydroxymethyltransferase (EC 2.1.2.7). Genes: glyA (HH303_16030, A0A7Y0E2F8)
  (6R)-5,10-methylene-5,6,7,8-tetrahydrofolate + glycine + H2O = (6S)-5,6,7,8-tetrahydrofolate + L-serine [RHEA:15481]
  (6R)-5,10-methylene-5,6,7,8-tetrahydrofolate + D-alanine + H2O = 2-methylserine + (6S)-5,6,7,8-tetrahydrofolate [RHEA:10064]
Member: methylenetetrahydrofolate reductase (NADH) (EC 1.5.1.54); methylenetetrahydrofolate reductase [NAD(P)H] (EC 1.5.1.20). Genes: metF (HH303_15520, A0A7Y0HFH8)
  (6S)-5-methyl-5,6,7,8-tetrahydrofolate + NAD(+) = (6R)-5,10-methylene-5,6,7,8-tetrahydrofolate + NADH + H(+) [RHEA:19821]
Member: formate--tetrahydrofolate ligase (EC 6.3.4.3). Genes: fhs (HH303_05055, A0A7Y0DYA0)
  (6S)-5,6,7,8-tetrahydrofolate + formate + ATP = (6R)-10-formyltetrahydrofolate + ADP + phosphate [RHEA:20221]
Member: methylenetetrahydrofolate dehydrogenase (NADP(+)) (EC 1.5.1.5); methenyltetrahydrofolate cyclohydrolase (EC 3.5.4.9). Genes: folD (HH303_13030, A0A7Y0HF01)
  (6R)-5,10-methylene-5,6,7,8-tetrahydrofolate + NADP(+) = (6R)-5,10-methenyltetrahydrofolate + NADPH [RHEA:22812]
  (6R)-5,10-methenyltetrahydrofolate + H2O = (6R)-10-formyltetrahydrofolate + H(+) [RHEA:23700]
Member: methenyltetrahydrofolate cyclohydrolase (EC 3.5.4.9); methylenetetrahydrofolate dehydrogenase (NADP(+)) (EC 1.5.1.5). Genes: folD (HH303_09730, A0A7Y0E025)
  (6R)-5,10-methenyltetrahydrofolate + H2O = (6R)-10-formyltetrahydrofolate + H(+) [RHEA:23700]
  (6R)-5,10-methylene-5,6,7,8-tetrahydrofolate + NADP(+) = (6R)-5,10-methenyltetrahydrofolate + NADPH [RHEA:22812]
Other members. Genes: HH303_15500 (A0A7Y0E291)

Pathway: tetrahydrofolate interconversion (one-carbon metabolism) in Pacificispira spongiicola.
